# Lipid and atherosclerosis - Panthera pardus (leopard)
KEGG pathway ppad05417
Organism: Panthera pardus (leopard) (Eukaryotes > Animals > Mammals > Carnivora)
Derived from the reference map by orthology, which does not show that the pathway is active here.
Class: Human Diseases > Cardiovascular disease

Atherosclerosis is a chronic inflammatory disease marked by a narrowing of the arteries from lipid-rich plaques present within the walls of arterial blood vessels. It represents the root cause of the majority of cardiovascular diseases (CVDs) and their complications, including conditions such as coronary artery disease, myocardial infarction and stroke.  An elevated level of low density lipoprotein (LDL) cholesterol constitutes a major risk factor for genesis of atherosclerosis. LDL can accumulate within the blood vessel wall and undergo modification by oxidation. Oxidized LDL (oxLDL) leads to endothelial dysfunction leading to expression of adhesion molecules and recruitment of monocyte in subendothelial space. The monocytes proliferate, differentiate into macrophages, and take up the lipoproteins, forming cholesterol-engorged "foam cells." With the time, the foam cells die, leaving a 'necrotic core' of crystalline cholesterol and cell debris. Smooth muscle cells proliferate and migrate into the region, laying down a protective cap over the lesion. Lectin-like oxidized low-density lipoprotein receptor-1 (LOX-1), which mediates the recognition and internalization of oxLDL, is involved in all of these events critical in the pathogenesis of atherosclerosis.

Interactions and regulation (reference wiring, genes placed by orthology)
* Key: -> activation, -| inhibition, => induced expression, =| repressed expression, --- binding, -+- dissociation, ..> indirect effect, -/- lost interaction, ... state change.
* [Protein]-N(epsilon)-(carboxymethyl)lysine/[Protein]-N(epsilon)-(carboxyethyl)lysine/[Protein]-pyrraline -> OLR1; AGER
* AGER -> Hydrogen peroxide/Superoxide (indirect effect)
* AGER -> the complex of RAC1 + NOX1/CYBB + 109245544 [CYBA] + NCF1 + NCF2 + NCF4 (indirect effect)
* the complex of RAC1 + NOX1/CYBB + 109245544 [CYBA] + NCF1 + NCF2 + NCF4 -> Hydrogen peroxide/Superoxide
* Hydrogen peroxide/Superoxide -> SRC (indirect effect)
* SRC -> RAC1; CDC42; HRAS/KRAS/NRAS
* SRC -> JAK2 (indirect effect)
* JAK2 -> STAT3 (phosphorylation)
* HRAS/KRAS/NRAS -> MAPK1/MAPK3; MAPK11 group (MAPK11, MAPK12, MAPK14, MAPK13)
* MAPK11 group -> NFKB1/RELA (indirect effect)
* NFKB1/RELA =| NOS3; BCL2
* NFKB1/RELA -> SELE; SELP; ICAM1; VCAM1; 109251929 [CCL2]; CXCL8; MMP1 group (MMP1, MMP9, 109257509 [MMP1], 109257540 [MMP3]); FAS; IL1B; IL6; TNF
* MAPK1/MAPK3 -> NFKB1/RELA (indirect effect)
* CDC42 -> MAP2K4/MAP2K7; MAP2K3/MAP2K6
* MAP2K3/MAP2K6 -> MAPK11 group (phosphorylation)
* MAP2K4/MAP2K7 -> MAPK8/MAPK10/MAPK9 (phosphorylation)
* MAPK8/MAPK10/MAPK9 -> FOS/JUN (phosphorylation)
* FOS/JUN => 109251929 [CCL2]; ICAM1; CXCL8
* RAC1 -> MAP2K4/MAP2K7; MAP2K3/MAP2K6
* OLR1 -> ROCK2
* OLR1 --- ARHGEF1
* OLR1 -> MAPK8/MAPK10/MAPK9; PRKCA; the complex of RAC1 + NOX1/CYBB + 109245544 [CYBA] + NCF1 + NCF2 + NCF4 (indirect effect)
* ARHGEF1 -> MMP1/109257509 [MMP1]; RHOA
* MMP1/109257509 [MMP1] -> RHOA
* RHOA -> ROCK2
* ROCK2 -| NOS3 (phosphorylation)
* PRKCA -> POU2F1/POU2F2/POU2F3 (indirect effect)
* POU2F1/POU2F2/POU2F3 => OLR1; CD40; CD40LG
* POU2F1/POU2F2/POU2F3 =| CYP1A1/CYP2J2
* MAPK8/MAPK10/MAPK9 -| SOD2 (indirect effect)
* PIK3CB group (PIK3CB, PIK3CD, PIK3CA, PIK3R2, PIK3R3, PIK3R1) -> Phosphatidylinositol-3,4,5-trisphosphate
* Phosphatidylinositol-3,4,5-trisphosphate -> AKT3/AKT2/AKT1
* AKT3/AKT2/AKT1 -> BCL2L1; BCL2
* AKT3/AKT2/AKT1 -> NOS3 (phosphorylation)
* AKT3/AKT2/AKT1 -| BAX/109253093 [BAX]/109253096 [BAX]; BAD (phosphorylation)
* HSPD1 group (HSPD1, HSPA8, HSPA1A, HSPA2, HSPA4, HSP90AB1, HSP90AA1, HSP90B1, 109257761 [HSPA1_6_8], 109260541 [HSPA1_6_8], 109261879 [HSPA1_6_8]) -> TLR2
* TLR2 -> the complex of MYD88 + TIRAP
* NCF1 -> Hydrogen peroxide/Superoxide (indirect effect)
* LY96 --- TLR4
* TLR4 -> the complex of MYD88 + TIRAP
* CD14 -> TLR4
* MYD88 -> the complex of IRAK1 + TRAF6 + IRAK4
* TICAM1 -> the complex of TRAF3 + MIB1/MIB2
* the complex of TRAF3 + MIB1/MIB2 -> TANK
* TANK -> the complex of TBK1 + IKBKE
* the complex of TBK1 + IKBKE -> IRF7; IRF3 (phosphorylation)
* IRF7 => IFNB1 group (IFNB1, 109247112 [IFNA], 109247120 [IFNA], 109247123 [IFNA], 109261306 [IFNA], 109261307 [IFNA])
* IRF3 => IFNB1 group
* TRAF6 -> the complex of MAP3K7 + TAB1 + TAB2
* MAP3K7 -> CHUK group (CHUK, IKBKB, IKBKG, 109261721 [IKBKG]); MAP2K3/MAP2K6; MAP2K4/MAP2K7 (phosphorylation)
* CHUK group phosphorylates NFKBIA
* NFKB1/RELA => SELE; SELP; ICAM1; VCAM1; 109251929 [CCL2]; CXCL8; MMP1 group; FAS; IL1B; IL6; TNF
* CD36 --- LYN
* LYN -> PTK2; VAV2/VAV1/VAV3
* VAV2/VAV1/VAV3 -> RAC1
* RAC1 -> the complex of NOX1/CYBB + 109245544 [CYBA] + NCF1 + NCF2 + NCF4
* the complex of PPARG + RXRA/RXRB/RXRG => CD36; PPARG
* TLR2/TLR4/TLR6 -> the complex of MYD88 + TIRAP
* TLR2/TLR4/TLR6 -> MAPK1/MAPK3 (indirect effect)
* MAPK1/MAPK3 -> RAP1A/RAP1B/109259557 [RAP1B] (indirect effect)
* RAP1A/RAP1B/109259557 [RAP1B] -> RAC1
* OLR1 -> the complex of NOX1/CYBB + 109245544 [CYBA] + NCF1 + NCF2 + NCF4 (indirect effect)
* 109245544 [CYBA] -> Hydrogen peroxide/Superoxide
* Hydrogen peroxide/Superoxide -> NFKB1/RELA (indirect effect)
* NFKB1/RELA => CCL5; 109251964 [CCL3]/109251965 [CCL3]; 109277737 [CXCL1_2_3]; IL12A/IL12B; NLRP3; IL18; OLR1
* MYD88 -> the complex of IRAK1 + TRAF6 + IRAK4
* Calcium cation -> CAMK2D group (CAMK2D, CAMK2G, CAMK2B, CAMK2A)
* CAMK2D group -> Hydrogen peroxide (indirect effect)
* TRAF6 -> the complex of MAP3K7 + TAB1 + TAB2
* the complex of MAP3K7 + TAB1 + TAB2 -> CHUK group (phosphorylation)
* NFKBIA -+- NFKB1/RELA
* HSPA5 -| ATF6; EIF2AK3; ERN1
* ERN1 -> TRAF2
* TRAF2 -> MAP3K7; MAP3K5; XBP1
* MAP3K5 -> MAPK8/MAPK10/MAPK9 (phosphorylation)
* MAP3K7 -> NFKB1/RELA (indirect effect)
* EIF2AK3 -> EIF2S1
* EIF2S1 -> ATF4
* ATF4 => DDIT3
* DDIT3 => ERO1A
* ERO1A -> ITPR1 (indirect effect)
* NLRP3 --- 109259036 [PYCARD]
* TNFSF10 -> 109246925 [TNFRSF10A_B]
* 109246925 [TNFRSF10A_B] -> CASP8 (indirect effect)
* CASP8 -> BID; PLA2G12A; CASP3; CASP7
* VLDLR -> PIK3CB group
* Phosphatidylinositol-3,4,5-trisphosphate -> PDPK1; PLCB3 group (PLCB3, PLCB2, PLCB4, PLCB1, PLCG1)
* PLCB3 group -> D-myo-Inositol 1,4,5-trisphosphate
* PDPK1 -> AKT3/AKT2/AKT1
* AKT3/AKT2/AKT1 -| GSK3B (phosphorylation)
* GSK3B -| NFATC1/NFATC2/NFATC3 (phosphorylation)
* Calcium cation --- CALM2 group (CALM2, CALM3, CALML4, CALML6, CALM1, 109257442 [CALM], 109262226 [CALM], 109273783 [CALM], 109273784 [CALM], 109273854 [CALM])
* CALM2 group -> PPP3CA group (PPP3CA, PPP3CC, PPP3R1, PPP3R2)
* PPP3CA group -> NFATC1/NFATC2/NFATC3 (dephosphorylation)
* TNF -> TNFRSF1A
* TNFRSF1A -> CASP8 (indirect effect)
* FASLG -> FAS
* FAS -> CASP8 (indirect effect)
* OLR1 -| BCL2 (indirect effect)
* OLR1 => BAX/109253093 [BAX]/109253096 [BAX] (indirect effect)
* BCL2 -| BAX/109253093 [BAX]/109253096 [BAX]
* 109269619 [CYC] -> CASP9
* 109269619 [CYC] --- APAF1
* CASP9 -> PLA2G12A; CASP3; CASP7

Genes
* PIK3CB (109259912): phosphatidylinositol 4,5-bisphosphate 3-kinase catalytic subunit beta isoform [K00922; EC 2.7.1.153]
* PIK3CD (109274075): phosphatidylinositol 4,5-bisphosphate 3-kinase catalytic subunit delta isoform isoform X1 [K00922; EC 2.7.1.153]
* PIK3CA (109275159): phosphatidylinositol 4,5-bisphosphate 3-kinase catalytic subunit alpha isoform [K00922; EC 2.7.1.153]
* PLCG1 (109272437): 1-phosphatidylinositol 4,5-bisphosphate phosphodiesterase gamma-1 isoform X1 [K01116; EC 3.1.4.11]
* 109257509: matrix metalloproteinase-1 (interstitial collagenase) [K01388; EC 3.4.24.7]
* MMP1 (109257536): matrix metalloproteinase-1 (interstitial collagenase) [K01388; EC 3.4.24.7]
* 109257540: matrix metalloproteinase-3 (stromelysin 1, progelatinase) [K01394; EC 3.4.24.17]
* MMP9 (109272345): matrix metalloproteinase-9 [K01403; EC 3.4.24.35]
* APAF1 (109265383): apoptotic protease-activating factor 1 isoform X1 [K02084]
* BAD (109246663): bcl2-associated agonist of cell death [K02158]
* BAX (109253092): apoptosis regulator BAX [K02159]
* 109253093: apoptosis regulator BAX [K02159]
* 109253096: apoptosis regulator BAX [K02159]
* BCL2 (109275625): apoptosis regulator Bcl-2 [K02161]
* CALM2 (109246761): calmodulin [K02183]
* CALM3 (109253192): calmodulin isoform X1 [K02183]
* 109257442: calmodulin-alpha-like [K02183]
* 109262226: calmodulin-like [K02183]
* CALML4 (109262791): calmodulin-like protein 4 isoform X1 [K02183]
* 109273783: calmodulin-like protein 3 [K02183]
* 109273784: calmodulin-like [K02183]
* 109273854: calmodulin-like protein 6 [K02183]
* CALML6 (109273951): calmodulin-like protein 6 isoform X1 [K02183]
* CALM1 (109274449): calmodulin [K02183]
* CASP3 (109251018): caspase-3 isoform X1 [K02187; EC 3.4.22.56]
* NFKB1 (109247385): nuclear factor NF-kappa-B p105 subunit isoform X1 [K02580]
* PIK3R2 (109247606): phosphatidylinositol 3-kinase regulatory subunit beta [K02649]
* PIK3R3 (109266953): phosphatidylinositol 3-kinase regulatory subunit gamma [K02649]
* PIK3R1 (109275060): phosphatidylinositol 3-kinase regulatory subunit alpha isoform X1 [K02649]
* PRKCA (109277056): protein kinase C alpha type isoform X1 [K02677; EC 2.7.11.13]
* HRAS (109259759): GTPase HRas [K02833]
* GSK3B (109266441): glycogen synthase kinase-3 beta isoform X1 [K03083; EC 2.7.11.26]
* TNF (109260532): tumor necrosis factor [K03156]
* TNFRSF1A (109276143): tumor necrosis factor receptor superfamily member 1A [K03158]
* CD40 (109272341): tumor necrosis factor receptor superfamily member 5 [K03160]
* CD40LG (109250461): tumor necrosis factor ligand superfamily member 5 [K03161]
* TRAF2 (109258781): TNF receptor-associated factor 2 isoform X1 [K03173; EC 2.3.2.27]
* TRAF3 (109274594): TNF receptor-associated factor 3 [K03174]
* TRAF6 (109279193): TNF receptor-associated factor 6 [K03175; EC 2.3.2.27]
* EIF2S1 (109268294): eukaryotic translation initiation factor 2 subunit 1 [K03237]
* HSPA8 (109257415): heat shock cognate 71 kDa protein [K03283]
* 109257761: heat shock cognate 71 kDa protein-like [K03283]
* 109260541: heat shock 70 kDa protein 1-like [K03283]
* HSPA1A (109260550): heat shock 70 kDa protein 1A isoform X1 [K03283]
* 109261879: heat shock 70 kDa protein 1B-like [K03283]
* HSPD1 (109254433): 60 kDa heat shock protein, mitochondrial [K04077; EC 5.6.1.7]
* HSP90AB1 (109271683): heat shock protein HSP 90-beta [K04079]
* HSP90AA1 (109274576): heat shock protein HSP 90-alpha [K04079]
* PPP3CA (109247332): serine/threonine-protein phosphatase 2B catalytic subunit alpha isoform isoform X1 [K04348; EC 3.1.3.16]
* PPP3CC (109277349): serine/threonine-protein phosphatase 2B catalytic subunit gamma isoform isoform X1 [K04348; EC 3.1.3.16]
* RAP1A (109272045): ras-related protein Rap-1A isoform X1 [K04353]
* MAPK1 (109259699): mitogen-activated protein kinase 1 [K04371; EC 2.7.11.24]
* MAPK3 (109261343): mitogen-activated protein kinase 3 [K04371; EC 2.7.11.24]
* ATF4 (109265586): cyclic AMP-dependent transcription factor ATF-4 [K04374]
* FOS (109253856): proto-oncogene c-Fos [K04379]
* FASLG (109252525): tumor necrosis factor ligand superfamily member 6 [K04389]
* FAS (109255367): tumor necrosis factor receptor superfamily member 6 [K04390]
* CD14 (109252176): monocyte differentiation antigen CD14 [K04391]
* RAC1 (109251192): ras-related C3 botulinum toxin substrate 1 isoform X1 [K04392]
* CDC42 (109274276): cell division control protein 42 homolog [K04393]
* PLA2G12A (109248009): group XIIA secretory phospholipase A2 isoform X1 [K04396; EC 3.4.22.59]
* CASP7 (109272923): caspase-7 [K04397; EC 3.4.22.60]
* CASP8 (109260762): caspase-8 isoform X1 [K04398; EC 3.4.22.61]
* CASP9 (109274153): caspase-9 isoform X1 [K04399; EC 3.4.22.62]
* TAB1 (109265583): TGF-beta-activated kinase 1 and MAP3K7-binding protein 1 isoform X1 [K04403]
* TAB2 (109252493): TGF-beta-activated kinase 1 and MAP3K7-binding protein 2 [K04404]
* MAP3K5 (109249879): mitogen-activated protein kinase kinase kinase 5 isoform X1 [K04426; EC 2.7.11.25]
* MAP3K7 (109263420): mitogen-activated protein kinase kinase kinase 7 isoform X1 [K04427; EC 2.7.11.25]
* MAP2K4 (109246076): dual specificity mitogen-activated protein kinase kinase 4 [K04430; EC 2.7.12.2]
* MAP2K7 (109254200): dual specificity mitogen-activated protein kinase kinase 7 isoform X1 [K04431; EC 2.7.12.2]
* MAP2K3 (109245742): dual specificity mitogen-activated protein kinase kinase 3 [K04432; EC 2.7.12.2]
* MAP2K6 (109277026): dual specificity mitogen-activated protein kinase kinase 6 isoform X1 [K04433; EC 2.7.12.2]
* MAPK8 (109264550): mitogen-activated protein kinase 8 isoform X1 [K04440; EC 2.7.11.24]
* MAPK10 (109276314): mitogen-activated protein kinase 10 isoform X1 [K04440; EC 2.7.11.24]
* MAPK9 (109278973): mitogen-activated protein kinase 9 isoform X1 [K04440; EC 2.7.11.24]
* MAPK11 (109265257): LOW QUALITY PROTEIN: mitogen-activated protein kinase 11 [K04441; EC 2.7.11.24]
* MAPK12 (109265767): mitogen-activated protein kinase 12 isoform X1 [K04441; EC 2.7.11.24]
* MAPK14 (109271512): mitogen-activated protein kinase 14 isoform X1 [K04441; EC 2.7.11.24]
* MAPK13 (109271515): mitogen-activated protein kinase 13 isoform X1 [K04441; EC 2.7.11.24]
* NFATC1 (109251747): nuclear factor of activated T-cells, cytoplasmic 1 isoform X1 [K04446]
* JAK2 (109275494): tyrosine-protein kinase JAK2 isoform X1 [K04447; EC 2.7.10.2]
* JUN (109266785): transcription factor AP-1 [K04448]
* TP53 (109245932): cellular tumor antigen p53 [K04451]
* DDIT3 (109270377): DNA damage-inducible transcript 3 protein [K04452]
* AKT3 (109251379): RAC-gamma serine/threonine-protein kinase isoform X1 [K04456; EC 2.7.11.1]
* AKT2 (109256570): RAC-beta serine/threonine-protein kinase [K04456; EC 2.7.11.1]
* AKT1 (109257810): RAC-alpha serine/threonine-protein kinase isoform X1 [K04456; EC 2.7.11.1]
* CHUK (109272766): inhibitor of nuclear factor kappa-B kinase subunit alpha isoform X1 [K04467; EC 2.7.11.10]
* RHOA (109247805): transforming protein RhoA [K04513]
* CAMK2D (109248360): calcium/calmodulin-dependent protein kinase type II subunit delta isoform X1 [K04515; EC 2.7.11.17]
* CAMK2G (109264424): calcium/calmodulin-dependent protein kinase type II subunit gamma isoform X1 [K04515; EC 2.7.11.17]
* CAMK2B (109267916): calcium/calmodulin-dependent protein kinase type II subunit beta isoform X1 [K04515; EC 2.7.11.17]
* CAMK2A (109275954): calcium/calmodulin-dependent protein kinase type II subunit alpha isoform X1 [K04515; EC 2.7.11.17]
* IL1B (109264508): interleukin-1 beta [K04519]
* SOD2 (109245386): superoxide dismutase [Mn], mitochondrial [K04564; EC 1.15.1.1]
* BCL2L1 (109272592): bcl-2-like protein 1 [K04570]
* STAT3 (109258518): signal transducer and activator of transcription 3 isoform X1 [K04692]
* TNFSF10 (109275136): tumor necrosis factor ligand superfamily member 10 [K04721]
* 109246925: tumor necrosis factor receptor superfamily member 10A/B [K04722]
* BID (109276279): BH3-interacting domain death agonist [K04726]
* MYD88 (109248749): myeloid differentiation primary response protein MyD88 isoform X1 [K04729]
* IRAK1 (109259848): LOW QUALITY PROTEIN: interleukin-1 receptor-associated kinase 1 [K04730; EC 2.7.11.1]
* IRAK4 (109248991): interleukin-1 receptor-associated kinase 4 [K04733; EC 2.7.11.1]
* NFKBIA (109253320): NF-kappa-B inhibitor alpha [K04734]
* RELA (109246747): transcription factor p65 isoform X1 [K04735]
* ITPR1 (109254652): inositol 1,4,5-trisphosphate receptor type 1 isoform X1 [K04958]
* LY96 (109269359): lymphocyte antigen 96 [K05400]
* TIRAP (109250350): toll/interleukin-1 receptor domain-containing adapter protein isoform X1 [K05403]
* IL6 (109263814): interleukin-6 isoform X1 [K05405]
* IL12A (109262066): interleukin-12 subunit alpha isoform X1 [K05406]
* 109251964: C-C motif chemokine 3 [K05408]
* 109251965: C-C motif chemokine 3-like [K05408]
* TBK1 (109270431): serine/threonine-protein kinase TBK1 isoform X1 [K05410; EC 2.7.11.10]
* IRF3 (109253050): interferon regulatory factor 3 isoform X1 [K05411]
* 109247112: interferon alpha [K05414]
* 109247120: interferon alpha [K05414]
* 109247123: interferon alpha [K05414]
* 109261306: interferon alpha [K05414]
* 109261307: interferon alpha [K05414]
* IFNB1 (109247124): interferon beta [K05415]
* IL12B (109257574): interleukin-12 subunit beta isoform X1 [K05425]
* IL18 (109278654): interleukin-18 isoform X1 [K05482]
* 109277737: C-X-C motif chemokine 1/2/3 [K05505]
* NFE2L2 (109273548): nuclear factor erythroid 2-related factor 2 [K05638]
* ABCA1 (109270041): ATP-binding cassette, subfamily A (ABC1), member 1 [K05641]
* ABCG1 (109256929): ATP-binding cassette, subfamily G (WHITE), member 1 [K05679]
* SRC (109272472): proto-oncogene tyrosine-protein kinase Src isoform X1 [K05704; EC 2.7.10.2]
* PTK2 (109273067): focal adhesion kinase 1 isoform X1 [K05725; EC 2.7.10.2]
* VAV2 (109258267): guanine nucleotide exchange factor VAV2 isoform X1 [K05730]
* VAV1 (109261030): proto-oncogene vav isoform X1 [K05730]
* VAV3 (109271959): guanine nucleotide exchange factor VAV3 isoform X1 [K05730]
* TICAM1 (109255994): TIR domain-containing adapter molecule 1 [K05842]
* LYN (109250302): tyrosine-protein kinase Lyn isoform X1 [K05854; EC 2.7.10.2]
* PLCB3 (109246661): 1-phosphatidylinositol 4,5-bisphosphate phosphodiesterase beta-3 isoform X1 [K05858; EC 3.1.4.11]
* PLCB2 (109263166): 1-phosphatidylinositol 4,5-bisphosphate phosphodiesterase beta-2 isoform X1 [K05858; EC 3.1.4.11]
* PLCB4 (109274721): 1-phosphatidylinositol 4,5-bisphosphate phosphodiesterase beta-4 isoform X1 [K05858; EC 3.1.4.11]
* PLCB1 (109274722): 1-phosphatidylinositol 4,5-bisphosphate phosphodiesterase beta-1 isoform X1 [K05858; EC 3.1.4.11]
* CD36 (109268146): platelet glycoprotein 4 [K06259]
* PPP3R1 (109262013): calcineurin subunit B type 1 isoform X1 [K06268]
* PPP3R2 (109270050): calcineurin subunit B type 2 [K06268]
* PDPK1 (109278175): 3-phosphoinositide-dependent protein kinase 1 isoform X1 [K06276; EC 2.7.11.1]
* ICAM1 (109254118): intercellular adhesion molecule 1 isoform X1 [K06490]
* SELE (109252116): E-selectin [K06494]
* SELP (109252059): P-selectin isoform X1 [K06496]
* VCAM1 (109271930): vascular cell adhesion protein 1 isoform X1 [K06527]
* IKBKB (109262264): inhibitor of nuclear factor kappa-B kinase subunit beta isoform X1 [K07209; EC 2.7.11.10]
* IKBKG (109261148): NF-kappa-B essential modulator [K07210]
* 109261721: NF-kappa-B essential modulator-like [K07210]
* IKBKE (109257640): inhibitor of nuclear factor kappa-B kinase subunit epsilon isoform X1 [K07211; EC 2.7.11.10]
* CYP1A1 (109262691): cytochrome P450 family 1 subfamily A1 [K07408; EC 1.14.14.1]
* CYP2J2 (109266776): cytochrome P450 family 2 subfamily J [K07418; EC 1.14.14.1, 1.14.14.73, 1.14.14.74, 1.14.14.75]
* KRAS (109268745): GTPase KRas isoform X1 [K07827]
* NRAS (109272105): GTPase NRas [K07828]
* 109259557: Ras-related protein Rap-1B [K07836]
* RAP1B (109270479): ras-related protein Rap-1b [K07836]
* NOX1 (109258835): NADPH oxidase 1 isoform X1 [K08008]
* 109245544: cytochrome b-245 light chain [K08009]
* NCF2 (109253911): neutrophil cytosol factor 2 isoform X1 [K08010]
* NCF1 (109250624): neutrophil cytosol factor 1 isoform X1 [K08011]
* NCF4 (109265518): neutrophil cytosol factor 4 isoform X1 [K08012]
* RXRA (109258269): retinoic acid receptor RXR-alpha isoform X1 [K08524]
* RXRB (109271425): retinoic acid receptor RXR-beta isoform X1 [K08525]
* RXRG (109276632): retinoic acid receptor RXR-gamma isoform X1 [K08526]
* PPARG (109254341): peroxisome proliferator-activated receptor gamma isoform X1 [K08530]
* 109269619: cytochrome c [K08738]
* APOA1 (109278595): apolipoprotein A-I [K08757]
* APOA4 (109278598): apolipoprotein A-IV [K08760]
* OLR1 (109259077): oxidized low-density lipoprotein receptor 1 isoform X1 [K08763]
* ERN1 (109277087): serine/threonine-protein kinase/endoribonuclease IRE1 isoform X1 [K08852; EC 2.7.11.1, 3.1.26.-]
* EIF2AK3 (109254125): eukaryotic translation initiation factor 2-alpha kinase 3 [K08860; EC 2.7.11.1]
* XBP1 (109253547): X box-binding protein 1 [K09027]
* ATF6 (109276666): cyclic AMP-dependent transcription factor ATF-6 alpha [K09054]
* POU2F1 (109251691): POU domain transcription factor, class 2 [K09364]
* POU2F2 (109258012): POU domain transcription factor, class 2 [K09364]
* POU2F3 (109278504): POU domain transcription factor, class 2 [K09364]
* IRF7 (109259807): interferon regulatory factor 7 isoform X1 [K09447]
* HSP90B1 (109265429): endoplasmin [K09487]
* HSPA4 (109250872): heat shock 70 kDa protein 4 isoform X1 [K09489]
* HSPA5 (109250165): 78 kDa glucose-regulated protein [K09490; EC 5.6.1.10]
* CXCL8 (109277765): interleukin-8 [K10030]
* TLR2 (109262509): toll-like receptor 2 [K10159]
* TLR4 (109269905): toll-like receptor 4 isoform X1 [K10160]
* TLR6 (109246257): toll-like receptor 6 [K10169]
* MIB1 (109248546): E3 ubiquitin-protein ligase MIB1 [K10645; EC 2.3.2.27]
* MIB2 (109273941): E3 ubiquitin-protein ligase MIB2 isoform X1 [K10645; EC 2.3.2.27]
* ERO1A (109268472): ERO1-like protein alpha [K10950; EC 1.8.4.-]
* ARHGEF1 (109257994): rho guanine nucleotide exchange factor 1 isoform X1 [K12330]
* LDLR (109254084): low-density lipoprotein receptor [K12473]
* CCL5 (109251958): C-C motif chemokine 5 [K12499]
* TANK (109271895): TRAF family member-associated NF-kappa-B activator isoform X1 [K12650]
* 109259036: apoptosis-associated speck-like protein containing a CARD [K12799]
* NLRP3 (109260338): NACHT, LRR and PYD domains-containing protein 3 isoform X1 [K12800]
* NOS3 (109252365): nitric oxide synthase, endothelial isoform X1 [K13242; EC 1.14.13.39]
* APOB (109267831): apolipoprotein B-100 isoform X1 [K14462]
* 109251929: C-C motif chemokine 2 [K14624]
* NFATC2 (109272263): nuclear factor of activated T-cells, cytoplasmic 2 isoform X1 [K17332]
* NFATC3 (109270732): nuclear factor of activated T-cells, cytoplasmic 3 isoform X1 [K17333]
* ROCK2 (109268495): rho-associated protein kinase 2 isoform X1 [K17388; EC 2.7.11.39]
* AGER (109260522): advanced glycosylation end product-specific receptor isoform X1 [K19722]
* VLDLR (109275466): very low-density lipoprotein receptor isoform X1 [K20053]
* CYBB (109248000): cytochrome b-245 heavy chain isoform X1 [K21421; EC 1.-.-.-]
* HSPA2 (109268332): heat shock-related 70 kDa protein 2 [K26598]
